Organism: Brevibacillus borstelensis AK1. Proteins placed by automatic annotation (unreviewed entries).

Sub-pathway: S-methyl-5-thio-alpha-D-ribose 1-phosphate from S-methyl-5'-thioadenosine (hydrolase route)
Step 2 of 2: S-methyl-5-thioribose kinase (EC 2.7.1.100). Genes: mtnK (I532_21990, M8D2Y7)
  5-(methylsulfanyl)-D-ribose + ATP = 5-(methylsulfanyl)-alpha-D-ribose 1-phosphate + ADP + H(+) [RHEA:22312]

Sub-pathway: L-methionine from S-methyl-5-thio-alpha-D-ribose 1-phosphate
Step 1 of 6: S-methyl-5-thioribose-1-phosphate isomerase (EC 5.3.1.23). Genes: mtnA (I532_21995, M8E563)
  5-(methylsulfanyl)-alpha-D-ribose 1-phosphate = 5-(methylsulfanyl)-D-ribulose 1-phosphate [RHEA:19989]
Step 2 of 6: methylthioribulose 1-phosphate dehydratase (EC 4.2.1.109). Genes: mtnB (I532_21965, M8D2X3)
  5-(methylsulfanyl)-D-ribulose 1-phosphate = 5-methylsulfanyl-2,3-dioxopentyl phosphate + H2O [RHEA:15549]
Step 4 of 6: 2-hydroxy-3-keto-5-methylthiopentenyl-1-phosphate phosphatase (EC 3.1.3.87). Genes: mtnX (I532_21970, M8E548)
  2-hydroxy-5-methylsulfanyl-3-oxopent-1-enyl phosphate + H2O = 1,2-dihydroxy-5-(methylsulfanyl)pent-1-en-3-one + phosphate [RHEA:14481]
Step 5 of 6: acireductone dioxygenase (Fe(2+)-requiring) (EC 1.13.11.54); acireductone dioxygenase (Ni(2+)-requiring) (EC 1.13.11.53). Genes: mtnD (I532_21960, M8DB15)
  1,2-dihydroxy-5-(methylsulfanyl)pent-1-en-3-one + O2 = 4-methylsulfanyl-2-oxobutanoate + formate + 2 H(+) [RHEA:24504]
  1,2-dihydroxy-5-(methylsulfanyl)pent-1-en-3-one + O2 = 3-(methylsulfanyl)propanoate + CO + formate + 2 H(+) [RHEA:14161]

Not placed at a step:
Other members. Genes: I532_14843 (M8E9I9)

Pathway: L-methionine biosynthesis via salvage pathway (amino-acid biosynthesis) in Brevibacillus borstelensis AK1.
